Pathway: Propanoate metabolism - Sphingosinithalassobacter sp. LHW66-3
KEGG pathway splw00640
Organism: Sphingosinithalassobacter sp. LHW66-3 (Prokaryotes > Bacteria > Alphaproteobacteria > Sphingosinithalassobacter)
Projected from a reference pathway through KEGG orthologs, so not all of it need apply to this organism.
Only part of this genome's gene assignments is listed here.
Class: Metabolism > Carbohydrate metabolism

Reactions:
* (R)-Methylmalonyl-CoA <=> Succinyl-CoA (R00833, EC 5.4.99.2). Catalysed by methylmalonyl-CoA mutase: scpA (ACQ450_04000).
* Propanoyl-CoA <=> Propionyladenylate. Propionyladenylate + CoA <=> AMP + Propanoyl-CoA (R00926, EC 6.2.1.1). Catalysed by acetyl-CoA synthetase: acs (ACQ450_12705).
* Propionyladenylate <=> Propanoate. ATP + Propanoate <=> Diphosphate + Propionyladenylate (R01354, EC 6.2.1.1). Catalysed by acetyl-CoA synthetase: acs.
* Thiamin diphosphate + 2-Oxobutanoate => 2-(alpha-Hydroxypropyl)thiamine diphosphate. 2-Oxobutanoate + Thiamin diphosphate <=> 2-(alpha-Hydroxypropyl)thiamine diphosphate + CO2 (R10996, EC 1.2.4.4). Catalysed by 2-oxoisovalerate dehydrogenase E1 component subunit alpha: ACQ450_09255.
* 2-(alpha-Hydroxypropyl)thiamine diphosphate + Enzyme N6-(lipoyl)lysine <=> Enzyme N6-(S-propyldihydrolipoyl)lysine + Thiamin diphosphate (R10997, EC 1.2.4.4). Catalysed by 2-oxoisovalerate dehydrogenase E1 component subunit alpha: ACQ450_09255.
* Enzyme N6-(dihydrolipoyl)lysine => Enzyme N6-(lipoyl)lysine. Enzyme N6-(dihydrolipoyl)lysine + NAD+ <=> Enzyme N6-(lipoyl)lysine + NADH + H+ (R07618, EC 1.8.1.4). Catalysed by dihydrolipoyl dehydrogenase: lpdA (ACQ450_06570), lpdA (ACQ450_12545).
* Acetyl-CoA => Malonyl-CoA. ATP + Acetyl-CoA + HCO3- <=> ADP + Orthophosphate + Malonyl-CoA (R00742, EC 6.4.1.2). Catalysed by acetyl-CoA carboxylase, biotin carboxylase subunit: accC (ACQ450_06250).
* Succinate <=> Succinyl-CoA. ATP + Succinate + CoA <=> ADP + Orthophosphate + Succinyl-CoA (R00405, EC 6.2.1.5). Catalysed by succinyl-CoA synthetase alpha subunit: sucD (ACQ450_12565); succinyl-CoA synthetase beta subunit: sucC (ACQ450_10475).
